Oxidoreductases: acting on CH or CH2 groups (EC 1.17) in the metabolic network rhea_THEYD of Thermodesulfovibrio yellowstonii (strain ATCC 51303 / DSM 11347 / YP87)

- (E)-4-hydroxy-3-methylbut-2-enyl-diphosphate synthase (flavodoxin): reduced [flavodoxin] + 2-C-methyl-D-erythritol 2,4-cyclic diphosphate <=> oxidized [flavodoxin] + (2E)-4-hydroxy-3-methylbut-2-enyl diphosphate + H2O [generic compartment 1]. Genes: ispG. EC 1.17.7.3
